Adenylosuccinate Lyase Deficiency (SMP0120449, PW121700)

Organism: Mus musculus
Category: Metabolite Pathway / Disease

Steps:
1. Adenosine triphosphate + Guanosine diphosphate <=> Adenosine diphosphate + Guanosine triphosphate; catalyst: Thioredoxin domain-containing protein 3 (Nme8); EC 2.7.4.6; in Cytoplasm
2. Guanosine triphosphate + Water => Guanosine diphosphate + Phosphate; EC 3.6.1.5; in Cell Membrane
3. Adenosine monophosphate + Adenosine triphosphate => 2 Adenosine diphosphate; in Cytoplasm
4. Water + Guanosine diphosphate => Phosphate + Guanosine monophosphate; in Endoplasmic Reticulum Membrane
5. Guanosine monophosphate + Adenosine triphosphate <=> Adenosine diphosphate + Guanosine diphosphate; EC 2.7.4.8; in Cytoplasm
6. Guanosine monophosphate + Pyrophosphate <=> Phosphoribosyl pyrophosphate + Guanine; catalyst: Hypoxanthine-guanine phosphoribosyltransferase, Adenine phosphoribosyltransferase; EC 2.4.2.7; in Cytoplasm
7. Water + Guanine => Ammonia + Xanthine; catalyst: Guanine deaminase; EC 3.5.4.3; in Cytoplasm
8. Xanthine + Water + NAD => NADH + Uric acid; catalyst: Xanthine dehydrogenase/oxidase (Xdh); in Peroxisome
9. Guanosine monophosphate + Water => Guanosine + Phosphoric acid; catalyst: Cytosolic purine 5'-nucleotidase; EC 3.1.3.5; in Cytoplasm
10. Guanosine + Phosphate <=> Ribose 1-phosphate + Guanine; catalyst: Purine nucleoside phosphorylase; EC 2.4.2.1; in Cytoplasm
11. Water + Diguanosine tetraphosphate => Guanosine monophosphate + Guanosine triphosphate; EC 3.6.1.17; in Cytoplasm
12. Adenosine triphosphate => cAMP + Pyrophosphate; in Cytoplasm
13. Water + cAMP => Adenosine monophosphate; catalyst: cAMP-specific 3',5'-cyclic phosphodiesterase 4D (Pde4d); EC 3.1.4.53; in Cytoplasm
14. Water + Adenosine => Inosine + Ammonia; EC 3.5.4.4; in Cytoplasm
15. Inosine + Phosphate <=> Ribose 1-phosphate + Hypoxanthine; catalyst: Purine nucleoside phosphorylase; EC 2.4.2.1; in Cytoplasm
16. Hypoxanthine + Oxygen + Water => Xanthine + Hydrogen peroxide; catalyst: Xanthine dehydrogenase/oxidase (Xdh); in Peroxisome
17. Adenosine + Phosphate <=> Ribose 1-phosphate + Adenine; catalyst: Purine nucleoside phosphorylase; EC 2.4.2.1; in Cytoplasm
18. Adenosine monophosphate + Water <=> Inosinic acid + Ammonia; catalyst: AMP deaminase 1; EC 3.5.4.6; in Cytoplasm
19. L-Aspartic acid + Inosinic acid + Guanosine triphosphate <=> Adenylsuccinic acid + Phosphate + Guanosine diphosphate; catalyst: Adenylosuccinate synthetase isozyme 2 (Adss1); EC 6.3.4.4; in Cytoplasm
20. Adenylsuccinic acid <=> Fumaric acid + Adenosine monophosphate; catalyst: Adenylosuccinate lyase (Adsl); EC 4.3.2.2; in Cytoplasm
21. Inosinic acid + Water <=> Phosphoribosyl formamidocarboxamide; catalyst: Bifunctional purine biosynthesis protein PURH (Atic); in Cytoplasm
22. Inosinic acid + Ammonia + NADP <=> Guanosine monophosphate + NADPH; catalyst: GMP reductase 1; EC 1.7.1.7; in Cytoplasm
23. Inosinic acid + Water + NAD => NADH + Xanthylic acid; catalyst: Inosine-5'-monophosphate dehydrogenase 1; EC 1.1.1.205; in Cytoplasm
24. Water + Xanthylic acid => Xanthosine + Phosphate; catalyst: Cytosolic purine 5'-nucleotidase; EC 3.1.3.5; in Cytoplasm
25. Xanthosine + Phosphate <=> Ribose 1-phosphate + Xanthine; catalyst: Purine nucleoside phosphorylase; EC 2.4.2.1; in Cytoplasm
26. Adenosine triphosphate + Ammonia + Xanthylic acid => Adenosine monophosphate + Guanosine monophosphate + Pyrophosphate; catalyst: GMP synthase [glutamine-hydrolyzing] (Gmps); EC 6.3.5.2; in Cytoplasm
27. Xanthylic acid + Pyrophosphate <=> Phosphoribosyl pyrophosphate + Xanthine; catalyst: Hypoxanthine-guanine phosphoribosyltransferase; EC 2.4.2.8; in Cytoplasm
28. Inosinic acid + Water => Inosine + Phosphate; catalyst: Cytosolic purine 5'-nucleotidase; EC 3.1.3.5; in Cytoplasm
29. Inosinic acid + Pyrophosphate <=> Hypoxanthine + Phosphoribosyl pyrophosphate; catalyst: Hypoxanthine-guanine phosphoribosyltransferase; EC 2.4.2.8; in Cytoplasm
30. Adenosine monophosphate + Pyrophosphate <=> Phosphoribosyl pyrophosphate + Adenine; catalyst: Adenine phosphoribosyltransferase; EC 2.4.2.7; in Cytoplasm
31. Water + Adenosine diphosphate <=> Adenosine monophosphate + Phosphoric acid; in Endoplasmic Reticulum Membrane
32. Adenosine triphosphate + Water => Adenosine diphosphate + Phosphoric acid; catalyst: Peroxisome assembly factor 2 (Pex6); EC 3.6.1.3; in Peroxisome
33. Deoxyadenosine monophosphate + Water <=> Deoxyadenosine + Phosphoric acid; catalyst: Cytosolic purine 5'-nucleotidase; EC 3.1.3.5; in Cytoplasm
34. Deoxyadenosine + Phosphate <=> Deoxyribose 1-phosphate + Adenine; catalyst: Purine nucleoside phosphorylase; EC 2.4.2.1; in Cytoplasm
35. Deoxyadenosine + Water <=> Deoxyinosine + Ammonia; EC 3.5.4.4; in Cytoplasm
36. Deoxyinosine + Phosphate <=> Deoxyribose 1-phosphate + Hypoxanthine; catalyst: Purine nucleoside phosphorylase; EC 2.4.2.1; in Cytoplasm
37. Deoxyadenosine monophosphate + Adenosine triphosphate <=> Adenosine diphosphate + dADP; in Cytoplasm
38. dADP + Thioredoxin, mitochondrial (Txn2) + Water <=> Adenosine diphosphate + Thioredoxin, mitochondrial (Txn2); catalyst: Ribonucleoside-diphosphate reductase 1 (Rrm2b, Rrm1); EC 1.17.4.1; in Cytosol
39. dADP + Phosphate => Deoxyadenosine triphosphate + Water; in Endoplasmic Reticulum
40. Adenosine triphosphate + dADP <=> Deoxyadenosine triphosphate + Adenosine diphosphate; catalyst: Thioredoxin domain-containing protein 3 (Nme8); EC 2.7.4.6; in Cytoplasm
41. Guanosine triphosphate => Guanosine 2',3'-cyclic phosphate + Pyrophosphate; catalyst: Guanylate cyclase; EC 4.6.1.2; in Cytoplasm
42. Water + Guanosine 2',3'-cyclic phosphate => Guanosine monophosphate; catalyst: cAMP and cAMP-inhibited cGMP 3',5'-cyclic phosphodiesterase 10A (Pde6a); in Cytoplasm
43. Glycine + 5-Phosphoribosylamine + Adenosine triphosphate => Adenosine diphosphate + Phosphate + Glycineamideribotide; catalyst: Trifunctional purine biosynthetic protein adenosine-3 (Gart); in Cytoplasm
44. 10-Formyltetrahydrofolate + Glycineamideribotide => 5'-Phosphoribosyl-N-formylglycinamide + Tetrahydrofolic acid; catalyst: Trifunctional purine biosynthetic protein adenosine-3 (Gart); in Cytoplasm
45. Adenosine diphosphate ribose + Water => Adenosine monophosphate + D-Ribose 5-phosphate; catalyst: ADP-sugar pyrophosphatase; in Cytoplasm
46. Adenosine triphosphate + D-Ribose 5-phosphate <=> Adenosine monophosphate + Phosphoribosyl pyrophosphate; catalyst: Ribose-phosphate pyrophosphokinase 3 (Prpsap1); EC 2.7.6.1; in Cytoplasm
47. L-Aspartic acid + 5-amino-1-(5-phospho-D-ribosyl)imidazole-4-carboxylate + Adenosine triphosphate <=> SAICAR + Adenosine diphosphate + Phosphoric acid; catalyst: Multifunctional protein ADE2 (Paics); in Cytoplasm
48. SAICAR <=> Fumaric acid + AICAR; catalyst: Adenylosuccinate lyase (Adsl); EC 4.3.2.2; in Cytoplasm
49. AICAR + Pyrophosphate <=> 5-Aminoimidazole-4-carboxamide + Phosphoribosyl pyrophosphate; catalyst: Adenine phosphoribosyltransferase; EC 2.4.2.7; in Cytoplasm
50. AICAR + 10-Formyltetrahydrofolate <=> Tetrahydrofolic acid + Phosphoribosyl formamidocarboxamide; catalyst: Bifunctional purine biosynthesis protein PURH (Atic); in Cytoplasm
51. 5-amino-1-(5-phospho-D-ribosyl)imidazole-4-carboxylate <=> 5-Aminoimidazole ribonucleotide + Carbon dioxide; catalyst: Multifunctional protein ADE2 (Paics); in Cytoplasm
52. Water + Guanosine triphosphate => Guanosine monophosphate + Pyrophosphate; catalyst: Inosine triphosphate pyrophosphatase; EC 3.6.1.19; in Cytoplasm
53. Water + Adenosine triphosphate + 5'-Phosphoribosyl-N-formylglycinamide + L-Glutamine => L-Glutamic acid + Adenosine diphosphate + Phosphoric acid + Phosphoribosylformylglycineamidine; catalyst: Phosphoribosylformylglycinamidine synthase (Pfas); EC 6.3.5.3; in Cytoplasm
54. Adenosine triphosphate + Phosphoribosylformylglycineamidine => Phosphate + Adenosine diphosphate + 5-Aminoimidazole ribonucleotide; catalyst: Trifunctional purine biosynthetic protein adenosine-3 (Gart); in Cytosol
55. 5-Phosphoribosylamine + L-Glutamic acid + Pyrophosphate <=> Water + Phosphoribosyl pyrophosphate + L-Glutamine; catalyst: Amidophosphoribosyltransferase (Ppat); EC 2.4.2.14; in Cytoplasm
56. dGDP + Thioredoxin, mitochondrial (Txn2) + Water <=> Guanosine diphosphate + Thioredoxin, mitochondrial (Txn2); catalyst: Ribonucleoside-diphosphate reductase 1 (Rrm2b, Rrm1); EC 1.17.4.1; in Cytosol
57. Adenosine triphosphate + dGDP => dGTP + Adenosine diphosphate; catalyst: Thioredoxin domain-containing protein 3 (Nme8); EC 2.7.4.6; in Cytoplasm
58. Adenosine triphosphate + Deoxyguanosine <=> Adenosine diphosphate + 2'-Deoxyguanosine 5'-monophosphate; catalyst: Deoxyguanosine kinase; EC 2.7.1.113; in Mitochondrion
59. 2'-Deoxyguanosine 5'-monophosphate + Adenosine triphosphate <=> Adenosine diphosphate + dGDP; EC 2.7.4.8; in Cytoplasm
60. 2'-Deoxyguanosine 5'-monophosphate + Water <=> Deoxyguanosine + Phosphate; catalyst: Cytosolic purine 5'-nucleotidase; EC 3.1.3.5; in Cytoplasm
61. Deoxyguanosine + Phosphate <=> Deoxyribose 1-phosphate + Guanine; catalyst: Purine nucleoside phosphorylase; EC 2.4.2.1; in Cytoplasm
62. Water + Inosine triphosphate => Inosinic acid + Pyrophosphate; catalyst: Inosine triphosphate pyrophosphatase; EC 3.6.1.19; in Cytoplasm
63. IDP + Adenosine triphosphate <=> Inosine triphosphate + Adenosine diphosphate; catalyst: Thioredoxin domain-containing protein 3 (Nme8); EC 2.7.4.6; in Cytoplasm
64. Water + Inosine triphosphate => IDP + Phosphate; EC 3.6.1.5; in Cytoplasm
65. IDP + Water => Inosinic acid + Phosphate; EC 3.6.1.5; in Cytoplasm

Linked pathways:
Pentose Phosphate Pathway (SMP0000031) via Phosphoribosyl pyrophosphate

Proteins:
Trifunctional purine biosynthetic protein adenosine-3 (Gart, Q64737); Rod cGMP-specific 3',5'-cyclic phosphodiesterase subunit alpha (Pde6a, P27664); Thioredoxin, mitochondrial (Txn2, P97493); Adenylosuccinate synthetase isozyme 1 (Adss1, P28650); Peroxisome assembly factor 2 (Pex6, Q99LC9); Adenylosuccinate lyase (Adsl, P54822); Bifunctional purine biosynthesis protein PURH (Atic, Q9CWJ9); Phosphoribosylformylglycinamidine synthase (Pfas, Q5SUR0); Multifunctional protein ADE2 (Paics, Q9DCL9); Ribonucleoside-diphosphate reductase subunit M2 B (Rrm2b, Q6PEE3); Ribonucleoside-diphosphate reductase large subunit (Rrm1, P07742); Phosphoribosyl pyrophosphate synthase-associated protein 1 (Prpsap1, Q9D0M1); Thioredoxin domain-containing protein 3 (Nme8, Q715T0); Amidophosphoribosyltransferase (Ppat, Q8CIH9); GMP synthase [glutamine-hydrolyzing] (Gmps, Q3THK7); cAMP-specific 3',5'-cyclic phosphodiesterase 4D (Pde4d, Q01063); Xanthine dehydrogenase/oxidase (Xdh, Q00519)

Metabolites:
10-Formyltetrahydrofolate; 2'-Deoxyguanosine 5'-monophosphate; 5'-Phosphoribosyl-N-formylglycinamide; 5-Aminoimidazole ribonucleotide; 5-Aminoimidazole-4-carboxamide; 5-Phosphoribosylamine; 5-amino-1-(5-phospho-D-ribosyl)imidazole-4-carboxylate; AICAR; Adenine; Adenosine; Adenosine diphosphate; Adenosine diphosphate ribose; Adenosine monophosphate; Adenosine triphosphate; Adenylsuccinic acid; Ammonia; Carbon dioxide; D-Ribose 5-phosphate; Deoxyadenosine; Deoxyadenosine monophosphate; Deoxyadenosine triphosphate; Deoxyguanosine; Deoxyinosine; Deoxyribose 1-phosphate; Diguanosine tetraphosphate; Fumaric acid; Glycine; Glycineamideribotide; Guanine; Guanosine; Guanosine 2',3'-cyclic phosphate; Guanosine diphosphate; Guanosine monophosphate; Guanosine triphosphate; Hydrogen peroxide; Hypoxanthine; IDP; Inosine; Inosine triphosphate; Inosinic acid; L-Aspartic acid; L-Glutamic acid; L-Glutamine; NAD; NADH; NADP; NADPH; Oxygen; Phosphate; Phosphoribosyl formamidocarboxamide; Phosphoribosyl pyrophosphate; Phosphoribosylformylglycineamidine; Phosphoric acid; Pyrophosphate; Ribose 1-phosphate; SAICAR; Tetrahydrofolic acid; Uric acid; Water; Xanthine; Xanthosine; Xanthylic acid; cAMP; dADP; dGDP; dGTP

Summary:
Adenylosuccinate Lyase Deficiency. (Adenylosuccinase Deficiency ; Adenylosuccinate monophosphate lyase deficiency) is a rare autosomal recessive disease caused by a mutation in the ADSL gene which codes for adenylosuccinate lyase. A deficiency in this enzyme results in accumulation of succinyladenosine in plasma, spinal fluid, and urine. Symptoms, which present at birth, include hyptonia, seizures, mental retardation, and encephalopathy. Treatment includes allopurinol.

References:
PMID 25112391, PMID 16839792, PMID 16141072, PMID 15489334, PMID 21183079, PMID 10453732, PMID 9457681, PMID 10369669, PMID 10506756, PMID 15122917, PMID 19468303